Pathway: Bacterial chemotaxis - Octadecabacter antarcticus
KEGG pathway oat02030
Organism: Octadecabacter antarcticus (Prokaryotes > Bacteria > Alphaproteobacteria > Octadecabacter)
The steps and any description are KEGG's general ones. This genome's genes are matched to them by orthology.
Class: Cellular Processes > Cell motility

Interactions and regulation (reference wiring, genes placed by orthology)
* Key: -> activation, -| inhibition, => induced expression, =| repressed expression, --- binding, -+- dissociation, ..> indirect effect, -/- lost interaction, ... state change.
* the complex of fliN + fliM/OAN307_c12860 [fliM] + fliG1/fliG2 ..> the complex of motA + OAN307_c29840 [motB]/OAN307_c40670 [motB]/OAN307_c48650 [motB]
* D-Ribose -> OAN307_c39130 [rbsB] group (OAN307_c39130 [rbsB], OAN307_c40920 [rbsB], OAN307_c30910 [rbsB], OAN307_c31110 [rbsB], OAN307_c34930 [rbsB])

Genes
* OAN307_c39130: putative sugar-binding periplasmatic protein [K10439]
* OAN307_c40920: putative sugar-binding periplasmatic protein [K10439]
* OAN307_c30910: sugar ABC transporter periplasmatic substrate-binding protein [K10439]
* OAN307_c31110: sugar ABC transporter periplasmatic substrate-binding protein [K10439]
* OAN307_c34930: putative sugar ABC transporter periplasmatic binding protein [K10439]
* fliG1 (OAN307_c29600): flagellar motor switch protein FliG [K02410]
* fliG2 (OAN307_c21780): putative flagellar motor switch protein FliG [K02410]
* fliM (OAN307_c29540): flagellar motor switch protein FliM [K02416]
* OAN307_c12860: hypothetical protein [K02416]
* fliN (OAN307_c29530): flagellar motor switch protein FliN [K02417]
* motA (OAN307_c29830): chemotaxis protein motA [K02556]
* OAN307_c29840: MotB-like flagellar motor protein [K02557]
* OAN307_c40670: putative OmpA-like protein [K02557]
* OAN307_c48650: putative chemotaxis protein MotB-like protein [K02557]
